A KEGG organism pathway
Organism: Celeribacter baekdonensis (Prokaryotes > Bacteria > Alphaproteobacteria > Celeribacter)
Projected from a reference pathway through KEGG orthologs, so not all of it need apply to this organism.
Only part of this genome's gene assignments is listed here.

Interactions and regulation (reference wiring, genes placed by orthology):
  Key: -> activation, -| inhibition, => induced expression, =| repressed expression, --- binding, -+- dissociation, ..> indirect effect, -/- lost interaction, ... state change.
  Succinate/(S)-Malate/L-Aspartate is linked to DA792_06645 [dctB] (relation type not given)
  DA792_06825 [cckA] -> DA792_08530 [chpT] (phosphorylation)

Genes:
  ccoN (DA792_19055): cytochrome c oxidase cbb3-type subunit I [K00404; EC 7.1.1.9]
  ccoO (DA792_19060): cytochrome c oxidase cbb3-type subunit II [K00405]
  ccoP (DA792_19070): cytochrome c oxidase cbb3-type subunit III [K00406]
  petA (DA792_16250): ubiquinol-cytochrome c reductase iron-sulfur subunit [K00411; EC 7.1.1.8]
  cydB (DA792_03875): cytochrome bd ubiquinol oxidase subunit II [K00426; EC 7.1.1.7]
  DA792_01120: acetyl-CoA C-acetyltransferase [K00626; EC 2.3.1.9]
  DA792_12860: acetyl-CoA C-acetyltransferase [K00626; EC 2.3.1.9]
  DA792_15810: acetyl-CoA C-acetyltransferase [K00626; EC 2.3.1.9]
  DA792_18280: acetyl-CoA C-acetyltransferase [K00626; EC 2.3.1.9]
  DA792_18680: acetyl-CoA C-acetyltransferase [K00626; EC 2.3.1.9]
  DA792_21120: acetyl-CoA C-acetyltransferase [K00626; EC 2.3.1.9]
  DA792_17495: acetyl-CoA--acetoacetyl-CoA transferase subunit alpha [K01034; EC 2.8.3.8, 2.8.3.9]
  DA792_17490: succinyl-CoA--3-ketoacid-CoA transferase [K01035; EC 2.8.3.8, 2.8.3.9]
  DA792_09275: alkaline phosphatase [K01113; EC 3.1.3.1]
  DA792_21255: beta-mannosidase [K01179; EC 3.2.1.4]
  DA792_04705: sugar ABC transporter substrate-binding protein [K01991]
  cpaB (DA792_00195): pilus assembly protein CpaB [K02279]
  cpaB (DA792_12545): pilus assembly protein CpaB [K02279]
  DA792_00190: type II and III secretion system protein [K02280]
  DA792_17060: chromosomal replication initiator protein DnaA [K02313]
  DA792_16170: flagellin [K02406]
  motA (DA792_17735): chemotaxis protein MotA [K02556]
  DA792_12145: hypothetical protein [K02651]
  DA792_12530: hypothetical protein [K02651]
  DA792_01125: hypothetical protein [K03092]
  DA792_08670: chemotaxis protein [K03406]
  DA792_06755: chemotaxis protein CheA [K03407; EC 2.7.13.3]
  DA792_11830: serine protease [K04771; EC 3.4.21.107]
  uraH (DA792_19210): 5-hydroxyisourate hydrolase [K07127; EC 3.5.2.17]
  phoB (DA792_07785): two-component system, OmpR family, phosphate regulon response regulator PhoB [K07657]
  DA792_06645: two-component system sensor histidine kinase [K10125; EC 2.7.13.3]
  DA792_05240: C4-dicarboxylate ABC transporter [K11688]
  DA792_16100: C4-dicarboxylate ABC transporter substrate-binding protein [K11688]
  DA792_02450: hypothetical protein [K11689]
  DA792_03675: TRAP transporter small permease [K11689]
  DA792_03705: TRAP transporter small permease [K11689]
  DA792_05250: TRAP transporter permease DctQ [K11689]
  DA792_13625: hypothetical protein [K11689]
  DA792_06825: hybrid sensor histidine kinase/response regulator [K13587; EC 2.7.13.3]
  DA792_08530: histidine phosphotransferase [K13588]
  mprF (DA792_08215): phosphatidylglycerol lysyltransferase [K14205; EC 2.3.2.3]

The pathway described above: Two-component system - Celeribacter baekdonensis
KEGG pathway cbak02020
Class: Environmental Information Processing > Signal transduction
